# Carbon fixation in photosynthetic organisms - Natranaeroarchaeum sulfidigenes
KEGG pathway hara00710
Organism: Natranaeroarchaeum sulfidigenes (Prokaryotes > Archaea > Methanobacteriota > Natranaeroarchaeum)
Derived from the reference map by orthology, which does not show that the pathway is active here.
Class: Metabolism > Energy metabolism

## CAM (Crassulacean acid metabolism), dark (module M00168, complete in this genome)
1) Phosphoenolpyruvate + CO2 => Oxaloacetate. Orthophosphate + Oxaloacetate <=> H2O + Phosphoenolpyruvate + CO2 (R00345, EC 4.1.1.31). Catalysed by phosphoenolpyruvate carboxylase: ppc (AArcS_0273).
2) Oxaloacetate => (S)-Malate. (S)-Malate + NAD+ <=> Oxaloacetate + NADH + H+ (R00342, EC 1.1.1.37). Catalysed by malate dehydrogenase: mdh (AArcS_0140).

## Reductive pentose phosphate cycle (Calvin cycle) (module M00165, partly present)
1) CO2 + D-Ribulose 1,5-bisphosphate => 3-Phospho-D-glycerate. D-Ribulose 1,5-bisphosphate + CO2 + H2O <=> 2 3-Phospho-D-glycerate (R00024, EC 4.1.1.39). Catalysed by ribulose-bisphosphate carboxylase large chain: rbcL (AArcS_1530).
2) 3-Phospho-D-glycerate => 3-Phospho-D-glyceroyl phosphate. ATP + 3-Phospho-D-glycerate <=> ADP + 3-Phospho-D-glyceroyl phosphate (R01512, EC 2.7.2.3). Catalysed by phosphoglycerate kinase: pgk (AArcS_0755).
3) 3-Phospho-D-glyceroyl phosphate => D-Glyceraldehyde 3-phosphate. D-Glyceraldehyde 3-phosphate + Orthophosphate + NAD+ <=> 3-Phospho-D-glyceroyl phosphate + NADH + H+ (R01061, EC 1.2.1.12, 1.2.1.59). Catalysed by glyceraldehyde 3-phosphate dehydrogenase (phosphorylating): asd (AArcS_0754); glyceraldehyde-3-phosphate dehydrogenase (NAD(P)+) (phosphorylating): gapA (AArcS_0753). Alternatively: D-Glyceraldehyde 3-phosphate + Orthophosphate + NADP+ <=> 3-Phospho-D-glyceroyl phosphate + NADPH + H+ (R01063, EC 1.2.1.59). Catalysed by glyceraldehyde-3-phosphate dehydrogenase (NAD(P)+) (phosphorylating): gapA.
4) D-Glyceraldehyde 3-phosphate <=> Glycerone phosphate (R01015, EC 5.3.1.1). Catalysed by triosephosphate isomerase (TIM): tpiA (AArcS_1392).
5) D-Glyceraldehyde 3-phosphate + Glycerone phosphate => D-Fructose 1,6-bisphosphate. D-Fructose 1,6-bisphosphate <=> Glycerone phosphate + D-Glyceraldehyde 3-phosphate (R01068, EC 4.1.2.13). Catalysed by fructose-bisphosphate aldolase, class II: fba (AArcS_0062).
6) D-Fructose 1,6-bisphosphate => D-Fructose 6-phosphate. D-Fructose 1,6-bisphosphate + H2O <=> D-Fructose 6-phosphate + Orthophosphate (R00762, EC 3.1.3.11). Catalysed by fructose-1,6-bisphosphatase I: fbp (AArcS_0553), fbp2 (AArcS_0624).
7) D-Fructose 6-phosphate + D-Glyceraldehyde 3-phosphate => D-Erythrose 4-phosphate + D-Xylulose 5-phosphate. Reaction R01067. No gene is listed for this step.
8) D-Erythrose 4-phosphate + Glycerone phosphate => Sedoheptulose 1,7-bisphosphate. Sedoheptulose 1,7-bisphosphate <=> Glycerone phosphate + D-Erythrose 4-phosphate (R01829, EC 4.1.2.13). Catalysed by fructose-bisphosphate aldolase, class II: fba.
9) From the product of step 7: D-Erythrose 4-phosphate + D-Fructose 6-phosphate => Sedoheptulose 7-phosphate + D-Glyceraldehyde 3-phosphate. Reaction R08575. No gene is listed for this step.
10) From the product of step 8: Sedoheptulose 1,7-bisphosphate => Sedoheptulose 7-phosphate. Reaction R01845. No gene is listed for this step.
11) Sedoheptulose 7-phosphate + D-Glyceraldehyde 3-phosphate => D-Ribose 5-phosphate + D-Xylulose 5-phosphate. Reaction R01641. No gene is listed for this step.
12) D-Ribose 5-phosphate <=> D-Ribulose 5-phosphate (R01056, EC 5.3.1.6). Catalysed by ribose 5-phosphate isomerase A: rpiA (AArcS_3089).
13) From the product of step 11: D-Xylulose 5-phosphate => D-Ribulose 5-phosphate. Reaction R01529. No gene is listed for this step.
14) D-Ribulose 5-phosphate => D-Ribulose 1,5-bisphosphate. Reaction R01523. No gene is listed for this step.

## Further reactions
* (S)-Malate <=> Pyruvate + CO2. (S)-Malate + NADP+ <=> Pyruvate + CO2 + NADPH + H+ (R00216, EC 1.1.1.40). Catalysed by malate dehydrogenase (oxaloacetate-decarboxylating)(NADP+): sfcA (AArcS_2397).

## Modules complete in this genome
* CAM (Crassulacean acid metabolism), dark (M00168)
